A KEGG organism pathway
Organism: Geobacter metallireducens (Prokaryotes > Bacteria > Thermodesulfobacteriota > Geobacter)
Genes are placed on KEGG's reference pathway by orthology. The organism may not use every step.

## Genes
- cysE (Gmet_0870): serine O-acetyltransferase [K00640; EC 2.3.1.30]
- Gmet_2161: UDP-N-acetylglucosamine--undecaprenyl-phosphate N-acetylglucosamine-1-phosphate transferase and peptidylprolyl cis-trans isomerase, FKBP-type [K02851; EC 2.7.8.33, 2.7.8.35]
- Gmet_2338: alginate O-acetyltransferase complex protein AlgI [K19294]

Name of this pathway: Exopolysaccharide biosynthesis - Geobacter metallireducens
KEGG pathway gme00543
Class: Metabolism > Glycan biosynthesis and metabolism
